Pathway: Purine metabolism - Chlamydia trachomatis A2497
KEGG pathway cty00230
Organism: Chlamydia trachomatis A2497 (Prokaryotes > Bacteria > Chlamydiota > Chlamydia)
Derived from the reference map by orthology, which does not show that the pathway is active here.
Class: Metabolism > Nucleotide metabolism

## Deoxyribonucleotide biosynthesis, ADP/GDP/CDP/UDP => dATP/dGTP/dCTP/dUTP (module M00053, complete in this genome)
Step 1: ADP => dADP. dADP + Thioredoxin disulfide + H2O <=> Thioredoxin + ADP (R02017, EC 1.17.4.1). Catalysed by ribonucleoside-diphosphate reductase alpha chain: nrdA (CTR_8341); ribonucleoside-diphosphate reductase beta chain: nrdB (CTR_8351).
Step 2: dADP <=> dATP. ATP + dADP <=> ADP + dATP (R01137, EC 2.7.4.6). Catalysed by nucleoside-diphosphate kinase: ndk (CTR_5031).
Step 3: New starting compound: GDP => dGDP. dGDP + Thioredoxin disulfide + H2O <=> GDP + Thioredoxin (R02019, EC 1.17.4.1). Catalysed by ribonucleoside-diphosphate reductase alpha chain: nrdA; ribonucleoside-diphosphate reductase beta chain: nrdB.
Step 4: dGDP <=> dGTP. ATP + dGDP <=> ADP + dGTP (R01857, EC 2.7.4.6). Catalysed by nucleoside-diphosphate kinase: ndk.
Step 5: New starting compound: CDP => dCDP. dCDP + Thioredoxin disulfide + H2O <=> Thioredoxin + CDP (R02024, EC 1.17.4.1). Catalysed by ribonucleoside-diphosphate reductase alpha chain: nrdA; ribonucleoside-diphosphate reductase beta chain: nrdB.
Step 6: dCDP => dCTP. ATP + dCDP <=> ADP + dCTP (R02326, EC 2.7.4.6). Catalysed by nucleoside-diphosphate kinase: ndk.
Step 7: New starting compound: UDP => dUDP. dUDP + Thioredoxin disulfide + H2O <=> Thioredoxin + UDP (R02018, EC 1.17.4.1). Catalysed by ribonucleoside-diphosphate reductase alpha chain: nrdA; ribonucleoside-diphosphate reductase beta chain: nrdB.
Step 8: dUDP => dUTP. ATP + dUDP <=> ADP + dUTP (R02331, EC 2.7.4.6). Catalysed by nucleoside-diphosphate kinase: ndk.

## Adenine ribonucleotide degradation, AMP => Urate (module M00958, partly present)
Step 1: AMP => IMP. Reaction R00181. No gene is listed for this step.
Step 2: IMP => Inosine. IMP + H2O <=> Inosine + Orthophosphate (R01126, EC 3.1.3.5). Catalysed by 5'/3'-nucleotidase: surE (CTR_2121).
Step 3: From the substrate of step 1: AMP => Adenosine. AMP + H2O <=> Adenosine + Orthophosphate (R00183, EC 3.1.3.5). Catalysed by 5'/3'-nucleotidase: surE.
Step 4: Adenosine => Inosine. Adenosine + H2O <=> Inosine + Ammonia (R01560, EC 3.5.4.4). Catalysed by purine-nucleoside/S-methyl-5'-thioadenosine phosphorylase / adenosine deaminase: CTR_0551.
Step 5: Inosine <=> Hypoxanthine. Inosine + Orthophosphate <=> Hypoxanthine + alpha-D-Ribose 1-phosphate (R01863, EC 2.4.2.1). Catalysed by purine-nucleoside/S-methyl-5'-thioadenosine phosphorylase / adenosine deaminase: CTR_0551.
Step 6: Hypoxanthine => Xanthine. Reaction R01768 or R01769. No gene is listed for this step.
Step 7: Xanthine => Urate. Reaction R02103 or R02107. No gene is listed for this step.

## Adenine ribonucleotide biosynthesis, IMP => ADP,ATP (module M00049, partly present)
Step 1: IMP => N6-(1,2-Dicarboxyethyl)-AMP. Reaction R01135. No gene is listed for this step.
Step 2: N6-(1,2-Dicarboxyethyl)-AMP => AMP. Reaction R01083. No gene is listed for this step.
Step 3: AMP <=> ADP. ATP + AMP <=> 2 ADP (R00127, EC 2.7.4.3). Catalysed by adenylate kinase: adk (CTR_1271).
Step 4: ADP <=> ATP. ATP + NDP <=> ADP + Nucleoside triphosphate (R00331, EC 2.7.4.6). Catalysed by nucleoside-diphosphate kinase: ndk.

## Guanine ribonucleotide biosynthesis, IMP => GDP,GTP (module M00050, partly present)
Step 1: IMP => Xanthosine 5'-phosphate. Reaction R01130. No gene is listed for this step.
Step 2: Xanthosine 5'-phosphate => GMP. Reaction R01230 or R01231. No gene is listed for this step.
Step 3: GMP <=> GDP. ATP + GMP <=> ADP + GDP (R00332, EC 2.7.4.8). Catalysed by guanylate kinase: gmk (CTR_0301).
Step 4: GDP <=> GTP. ATP + GDP <=> ADP + GTP (R00330, EC 2.7.4.6). Catalysed by nucleoside-diphosphate kinase: ndk.

## Guanine ribonucleotide degradation, GMP => Urate (module M00959, partly present)
Step 1: GMP => Guanosine. GMP + H2O <=> Guanosine + Orthophosphate (R01227, EC 3.1.3.5). Catalysed by 5'/3'-nucleotidase: surE.
Step 2: Guanosine <=> Guanine. Guanosine + Orthophosphate <=> Guanine + alpha-D-Ribose 1-phosphate (R02147, EC 2.4.2.1). Catalysed by purine-nucleoside/S-methyl-5'-thioadenosine phosphorylase / adenosine deaminase: CTR_0551.
Step 3: Guanine => Xanthine. Reaction R01676. No gene is listed for this step.
Step 4: Xanthine => Urate. Reaction R02103 or R02107. No gene is listed for this step.

## Further reactions
  AMP => Adenine. AMP + H2O <=> Adenine + D-Ribose 5-phosphate (R00182, EC 3.2.2.4). Catalysed by AMP nucleosidase: amn (CTR_7551).
  dAMP <=> dADP. ATP + dAMP <=> ADP + dADP (R01547, EC 2.7.4.3). Catalysed by adenylate kinase: adk.
  dAMP <=> Deoxyadenosine. dAMP + H2O <=> Deoxyadenosine + Orthophosphate (R02088, EC 3.1.3.5). Catalysed by 5'/3'-nucleotidase: surE.
  Adenosine <=> Adenine. Adenosine + Orthophosphate <=> Adenine + alpha-D-Ribose 1-phosphate (R01561, EC 2.4.2.1). Catalysed by purine-nucleoside/S-methyl-5'-thioadenosine phosphorylase / adenosine deaminase: CTR_0551.
  Xanthosine 5'-phosphate => Xanthosine. Xanthosine 5'-phosphate + H2O <=> Xanthosine + Orthophosphate (R02719, EC 3.1.3.5). Catalysed by 5'/3'-nucleotidase: surE.
  dGTP => dGMP. dGTP + H2O <=> dGMP + Diphosphate (R01855, EC 3.6.1.-). Catalysed by XTP/dITP diphosphohydrolase: CTR_6091.
  dGMP <=> Deoxyguanosine. dGMP + H2O <=> Deoxyguanosine + Orthophosphate (R01968, EC 3.1.3.5). Catalysed by 5'/3'-nucleotidase: surE.
  dGMP <=> dGDP. ATP + dGMP <=> ADP + dGDP (R02090, EC 2.7.4.8). Catalysed by guanylate kinase: gmk.
  dZMP => dZDP. dZMP + ATP <=> dZDP + ADP (R12852, EC 2.7.4.8). Catalysed by guanylate kinase: gmk.
  dZDP => dZTP. dZDP + ATP <=> dZTP + ADP (R12853, EC 2.7.4.6). Catalysed by nucleoside-diphosphate kinase: ndk.
  IDP <=> ITP. ATP + IDP <=> ADP + ITP (R00722, EC 2.7.4.6). Catalysed by nucleoside-diphosphate kinase: ndk.
  ITP => IMP. ITP + H2O <=> IMP + Diphosphate (R00720, EC 3.6.1.66). Catalysed by XTP/dITP diphosphohydrolase: CTR_6091.
  XTP => Xanthosine 5'-phosphate. XTP + H2O <=> Xanthosine 5'-phosphate + Diphosphate (R02720, EC 3.6.1.66). Catalysed by XTP/dITP diphosphohydrolase: CTR_6091.
  dIDP <=> dITP. ATP + dIDP <=> ADP + dITP (R03530, EC 2.7.4.6). Catalysed by nucleoside-diphosphate kinase: ndk.
  dITP => 2'-Deoxyinosine 5'-phosphate. dITP + H2O <=> 2'-Deoxyinosine 5'-phosphate + Diphosphate (R03531, EC 3.6.1.66). Catalysed by XTP/dITP diphosphohydrolase: CTR_6091.
  3'-AMP => Adenosine. 3'-AMP + H2O <=> Adenosine + Orthophosphate (R01562, EC 3.1.3.6). Catalysed by 5'/3'-nucleotidase: surE.
  Guanosine 3'-phosphate => Guanosine. Guanosine 3'-phosphate + H2O <=> Guanosine + Orthophosphate (R02148, EC 3.1.3.6). Catalysed by 5'/3'-nucleotidase: surE.

## Compounds on the reference map, across all species
ATP; ADP; CO2; Ammonia; AMP; GDP; Glycine; DNA; GTP; RNA; Glyoxylate; 3'-Phosphoadenylyl sulfate; Adenosine 3',5'-bisphosphate; Sulfate; L-Glutamine; ITP; Urea; IDP; D-Ribose 5-phosphate; 5-Phospho-alpha-D-ribose 1-diphosphate; IMP; dATP; GMP; Adenine; Carbamoyl phosphate; dADP; Oxalate; Adenosine; Adenylyl sulfate; Guanine; Hypoxanthine; dGTP; HCO3-; Inosine; ADP-ribose; Deoxyguanosine; dAMP; dGDP; dGMP; Urate; Xanthine; Guanosine; Allantoate; Deoxyadenosine; 3',5'-Cyclic AMP; (S)-Ureidoglycolate; alpha-D-Ribose 1-phosphate; Xanthosine 5'-phosphate; XTP; Oxalureate; 3',5'-Cyclic GMP; Guanosine 3',5'-bis(diphosphate); P1,P4-Bis(5'-adenosyl)tetraphosphate; P1,P4-Bis(5'-guanosyl) tetraphosphate; dIDP; dITP; 3'-AMP; Oxamate; Xanthosine; (S)-Ureidoglycine; (R)(-)-Allantoin; (S)-Allantoin; 2',3'-Cyclic AMP; N-Formiminoglycine; 5-Phosphoribosylamine; Aminoimidazole ribotide; Adenosine tetraphosphate; Inosine 5'-tetraphosphate; N6-(1,2-Dicarboxyethyl)-AMP; 5'-Phosphoribosylglycinamide; 5-Amino-4-imidazolecarboxyamide; 5'-Phosphoribosyl-N-formylglycinamide; P1,P4-Bis(5'-xanthosyl) tetraphosphate; Guanosine 3'-diphosphate 5'-triphosphate; 2-(Formamido)-N1-(5'-phosphoribosyl)acetamidine; 1-(5'-Phosphoribosyl)-5-amino-4-imidazolecarboxamide; 1-(5'-Phosphoribosyl)-5-formamido-4-imidazolecarboxamide; 1-(5-Phospho-D-ribosyl)-5-amino-4-imidazolecarboxylate; 1-(5'-Phosphoribosyl)-5-amino-4-(N-succinocarboxamide)-imidazole; 5-Aminoimidazole; Deoxyinosine; Urate-3-ribonucleoside; 5-Ureido-4-imidazole carboxylate; 5-Amino-4-imidazole carboxylate; Acetyl adenylate; Guanosine 3'-phosphate; 2',3'-Cyclic GMP; Imidazolone; 2'-Deoxyinosine 5'-phosphate; P1,P3-Bis(5'-adenosyl) triphosphate; 5'-Benzoylphosphoadenosine; 5'-Butyrylphosphoinosine; 5-Hydroxyisourate; 5-Hydroxy-2-oxo-4-ureido-2,5-dihydro-1H-imidazole-5-carboxylate; 5-Carboxyamino-1-(5-phospho-D-ribosyl)imidazole; N6-Succino-2-amino-2'-deoxyadenylate; dZMP; dZDP; dZTP; 8-Hydroxyadenine; 2,8-Dihydroxyadenine

## Modules complete in this genome
  Deoxyribonucleotide biosynthesis, ADP/GDP/CDP/UDP => dATP/dGTP/dCTP/dUTP (M00053)

## Related pathways
  Pentose phosphate pathway; Alanine, aspartate and glutamate metabolism; Glycine, serine and threonine metabolism; Glyoxylate and dicarboxylate metabolism; Thiamine metabolism; Riboflavin metabolism; Folate biosynthesis
